Ubiquinone biosynthesis in Chlamydia trachomatis DUW-3CX

Genome GCF_000008725.1 (Chlamydiota); 4 of 9 orthologous groups present.

- UbiA, 4-hydroxybenzoate polyprenyltransferase (COG0382; EC 2.5.1.39): CT_219 (NP_219723.1, 302 aa)
  an all-trans-polyprenyl diphosphate + 4-hydroxybenzoate = a 4-hydroxy-3-(all-trans-polyprenyl)benzoate + diphosphate
- UbiD, 3-polyprenyl-4-hydroxybenzoate decarboxylase catalytic subunit (COG0043; EC 4.1.1.98): CT_085 (NP_219588.1, 579 aa)
  a 4-hydroxy-3-(all-trans-polyprenyl)benzoate + H(+) = a 2-(all-trans-polyprenyl)phenol + CO2
- UbiX, 3-polyprenyl-4-hydroxybenzoate decarboxylase partner subunit (COG0163; EC 2.5.1.129): CT_220 (NP_219724.1, 192 aa)
  dimethylallyl phosphate + FMNH2 = prenylated FMNH2 + phosphate
- UbiH, 2-polyprenyl-6-methoxyphenol hydroxylase (COG0654; EC 1.14.13.240): CT_148 (NP_219651.1, 507 aa)
  a 2-(all-trans-polyprenyl)phenol + NADPH + O2 + H(+) = a 3-(all-trans-polyprenyl)benzene-1,2-diol + NADP(+) + H2O
Not found in this genome: UbiC (COG3161), AarF (COG0661), UbiG (COG2227), COQ7 (COG2941), COQ4 (COG5031)
